A KEGG organism pathway
Organism: Sphingomonas rhizophila (Prokaryotes > Bacteria > Alphaproteobacteria > Sphingomonas)
Projected from a reference pathway through KEGG orthologs, so not all of it need apply to this organism.

Reaction sequence 1 (genes listed for only part of it)
Step 1: Acetyl-CoA => Pyruvate. 2 Reduced ferredoxin + Acetyl-CoA + CO2 + 2 H+ <=> 2 Oxidized ferredoxin + Pyruvate + CoA (R01196, EC 1.2.7.11). Catalysed by 2-oxoglutarate/2-oxoacid ferredoxin oxidoreductase subunit alpha: H9L12_02425; 2-oxoglutarate/2-oxoacid ferredoxin oxidoreductase subunit beta: H9L12_02430.
Step 2: Pyruvate => Phosphoenolpyruvate. Reaction R00199 or R00206. No gene is listed for this step.
Step 3: Phosphoenolpyruvate => Oxaloacetate. Orthophosphate + Oxaloacetate <=> H2O + Phosphoenolpyruvate + CO2 (R00345, EC 4.1.1.31). Catalysed by phosphoenolpyruvate carboxylase: ppc (H9L12_04040).
Step 4: Oxaloacetate => (S)-Malate. (S)-Malate + NAD+ <=> Oxaloacetate + NADH + H+ (R00342, EC 1.1.1.37). Catalysed by malate dehydrogenase: mdh (H9L12_08780).
Step 5: (S)-Malate <=> Fumarate. (S)-Malate <=> Fumarate + H2O (R01082, EC 4.2.1.2). Catalysed by fumarate hydratase, class II: fumC (H9L12_12895).
Step 6: Fumarate <=> Succinate. Quinone + Succinate <=> Hydroquinone + Fumarate (R02164, EC 1.3.5.1). Catalysed by succinate dehydrogenase flavoprotein subunit: H9L12_09685; succinate dehydrogenase iron-sulfur subunit: H9L12_08800; succinate dehydrogenase cytochrome b subunit: sdhC (H9L12_09695); succinate dehydrogenase membrane anchor subunit: sdhD (H9L12_09690).
Step 7: Succinate => Succinyl-CoA. ATP + Succinate + CoA <=> ADP + Orthophosphate + Succinyl-CoA (R00405, EC 6.2.1.5). Catalysed by succinyl-CoA synthetase alpha subunit: sucD (H9L12_08775).
Step 8: Succinyl-CoA => 2-Oxoglutarate. 2 Reduced ferredoxin + Succinyl-CoA + CO2 + 2 H+ <=> 2 Oxidized ferredoxin + 2-Oxoglutarate + CoA (R01197, EC 1.2.7.11, 1.2.7.3). Catalysed by 2-oxoglutarate/2-oxoacid ferredoxin oxidoreductase subunit alpha: H9L12_02425; 2-oxoglutarate/2-oxoacid ferredoxin oxidoreductase subunit beta: H9L12_02430.
Step 9: 2-Oxoglutarate => Isocitrate. Isocitrate + NADP+ <=> 2-Oxoglutarate + CO2 + NADPH + H+ (R00267, EC 1.1.1.42). Catalysed by isocitrate dehydrogenase: H9L12_05175.
Step 10: Isocitrate => cis-Aconitate. Isocitrate <=> cis-Aconitate + H2O (R01900, EC 4.2.1.3). Catalysed by aconitate hydratase A / 2-methylisocitrate dehydratase: acnA (H9L12_12910).
Step 11: cis-Aconitate => Citrate. Citrate <=> cis-Aconitate + H2O (R01325, EC 4.2.1.3). Catalysed by aconitate hydratase A / 2-methylisocitrate dehydratase: acnA.
Step 12: Citrate => (3S)-Citryl-CoA. Reaction R01322. No gene is listed for this step.
Step 13: (3S)-Citryl-CoA => Oxaloacetate + Acetyl-CoA. Reaction R00354. No gene is listed for this step.

Further reactions
* Acetyl-CoA => Malonyl-CoA. ATP + Acetyl-CoA + HCO3- <=> ADP + Orthophosphate + Malonyl-CoA (R00742, EC 6.4.1.2). Catalysed by acetyl-CoA carboxylase, biotin carboxylase subunit: accC (H9L12_07915); acetyl-CoA carboxylase carboxyl transferase subunit alpha: H9L12_02565; acetyl-CoA carboxylase biotin carboxyl carrier protein: accB (H9L12_07910).
* (S)-Methylmalonyl-CoA => (R)-Methylmalonyl-CoA. (R)-Methylmalonyl-CoA <=> (S)-Methylmalonyl-CoA (R02765, EC 5.1.99.1). Catalysed by methylmalonyl-CoA/ethylmalonyl-CoA epimerase: mce (H9L12_00140).
* (R)-Methylmalonyl-CoA <=> Succinyl-CoA (R00833, EC 5.4.99.2). Catalysed by methylmalonyl-CoA mutase: scpA (H9L12_00145).
* Acetoacetyl-CoA => Acetyl-CoA. 2 Acetyl-CoA <=> CoA + Acetoacetyl-CoA (R00238, EC 2.3.1.9). Catalysed by acetyl-CoA C-acetyltransferase: H9L12_07285.
* 10-Formyltetrahydrofolate => 5,10-Methenyltetrahydrofolate. 5,10-Methenyltetrahydrofolate + H2O <=> 10-Formyltetrahydrofolate + H+ (R01655, EC 3.5.4.9). Catalysed by methylenetetrahydrofolate dehydrogenase (NADP+) / methenyltetrahydrofolate cyclohydrolase: folD (H9L12_11110).
* 5,10-Methenyltetrahydrofolate => 5,10-Methylenetetrahydrofolate. 5,10-Methylenetetrahydrofolate + NADP+ <=> 5,10-Methenyltetrahydrofolate + NADPH (R01220, EC 1.5.1.5). Catalysed by methylenetetrahydrofolate dehydrogenase (NADP+) / methenyltetrahydrofolate cyclohydrolase: folD.
* 5,10-Methylenetetrahydrofolate => 5-Methyltetrahydrofolate. 5-Methyltetrahydrofolate + NAD+ <=> 5,10-Methylenetetrahydrofolate + NADH + H+ (R07168, EC 1.5.1.54). Catalysed by methylenetetrahydrofolate reductase (NADH): metF (H9L12_08705).

The pathway described above: Carbon fixation pathways in prokaryotes - Sphingomonas rhizophila
KEGG pathway srhi00720
Class: Metabolism > Energy metabolism
